Integrated stress response (ISR) signaling pathway - Janthinobacterium svalbardensis
KEGG pathway jsv04156
Organism: Janthinobacterium svalbardensis (Prokaryotes > Bacteria > Betaproteobacteria > Janthinobacterium)
The steps and any description are KEGG's general ones. This genome's genes are matched to them by orthology.
Class: Cellular Processes > Cell growth and death

## Genes
- CNX70_10930: molecular chaperone HtpG [K04079]
- CNX70_11250: tRNA-Met [K14230]
- CNX70_11255: tRNA-Met [K14230]
- CNX70_23705: tRNA-Met [K14230]
- CNX70_23710: tRNA-Met [K14230]
- CNX70_24735: tRNA-Met [K14230]
- CNX70_25060: tRNA-Met [K14230]
- CNX70_25065: tRNA-Met [K14230]
- CNX70_26740: molecular chaperone DnaK [K04043]
- groL (CNX70_24105): chaperonin GroEL [K04077; EC 5.6.1.7]
- CNX70_21095: gamma-glutamylcyclotransferase [K07232; EC 4.3.2.7]
